DTDP-L-rhamnose biosynthesis in Thermococcus nautili

Class: Carbohydrate biosynthesis. Proteins placed by automatic annotation (unreviewed entries).

Member: dTDP-4-dehydrorhamnose 3,5-epimerase (EC 5.1.3.13). Genes: BD01_1486 (W8NV87)
  dTDP-4-dehydro-6-deoxy-alpha-D-glucose = dTDP-4-dehydro-beta-L-rhamnose [RHEA:16969]
